xylan biosynthesis

Organism: Zea mays HP301
Source: MaizeGDB_E2P2_HP301 E2P2 pathway table (computationally predicted pathway/genome database)

Identifier: PWY-5800
Pathway class: Secondary Cell Wall
Linked pathways: UDP-α-D-xylose -> UDP-α-D-xylose biosynthesis
Evidence in the reference record: experimental
References: PMID 17944810

Summary (from the reference record of this pathway):
Xylans are a major group of hemicellulose present in the plant cell wall especially in the secondary cell wall and considered to be the second most abundant biopolymer in the plant kingdom. They consist of an β-(1- 4) linked D-xylosyl back bone partially substituted on C2 or C3 position with α- linked L-arabinose or acetyl esters or 4-O-methyl D-glucuronate or D-glucuronate. The ratio and type of substitution vary from plant to plant and even between cell types with in the same plant. While the primary cell walls of dicot plants have α-D-glucuronate (GlcA) and/or 4-O-methyl-α-D-glucuronate (4-O-Me-GlcA) residues as at O-2 of one out of every 6 to 12 xylosyl residue, the xylans in primary walls of grasses have abundant α-L-arabinofuranosyl side chains attached through (1-3) and (1-2) linkages and have only a small amount of glucuronosyl side chains[PMID 11469588].

Steps:
1. UDP-α-D-xylose + a (1→4)-β-D-xylan => UDP + a (1→4)-β-D-xylan (EC 2.4.2.24; RXN-9104)
   enzyme: 1,4-beta-D-xylan synthase, encoded by Zm00027ab013670, Zm00027ab024780, Zm00027ab043400, Zm00027ab047890, Zm00027ab068700, Zm00027ab084760, Zm00027ab090600, Zm00027ab107390, Zm00027ab112580, Zm00027ab124490, Zm00027ab153420, Zm00027ab158980, Zm00027ab174580, Zm00027ab229830, Zm00027ab236050, Zm00027ab245960, Zm00027ab270760, Zm00027ab278390, Zm00027ab300760, Zm00027ab303040, Zm00027ab328640, Zm00027ab328650, Zm00027ab328690, Zm00027ab337730, Zm00027ab345950, Zm00027ab346670, Zm00027ab348060, Zm00027ab350650, Zm00027ab360240, Zm00027ab376940, Zm00027ab383940, Zm00027ab387140, Zm00027ab402230, Zm00027ab415790, Zm00027ab421980, Zm00027ab422710, Zm00027ab425610, Zm00027ab431000, Zm00027ab438750
2. UDP-α-D-glucuronate + a (1→4)-β-D-xylan => a glucuronoxylan + UDP (EC 2.4.1; RXN-9094)
   no enzyme is linked to this step in the database
3. UDP-β-L-arabinopyranose + a (1→4)-β-D-xylan => an arabinoxylan + UDP (EC 2.4.2; RXN-9093)
   no enzyme is linked to this step in the database
   follows step 1

Genes (39): Zm00027ab013670, Zm00027ab024780, Zm00027ab043400, Zm00027ab047890, Zm00027ab068700, Zm00027ab084760, Zm00027ab090600, Zm00027ab107390, Zm00027ab112580, Zm00027ab124490, Zm00027ab153420, Zm00027ab158980, Zm00027ab174580, Zm00027ab229830, Zm00027ab236050, Zm00027ab245960, Zm00027ab270760, Zm00027ab278390, Zm00027ab300760, Zm00027ab303040, Zm00027ab328640, Zm00027ab328650, Zm00027ab328690, Zm00027ab337730, Zm00027ab345950, Zm00027ab346670, Zm00027ab348060, Zm00027ab350650, Zm00027ab360240, Zm00027ab376940, Zm00027ab383940, Zm00027ab387140, Zm00027ab402230, Zm00027ab415790, Zm00027ab421980, Zm00027ab422710, Zm00027ab425610, Zm00027ab431000, Zm00027ab438750
